L-threonine biosynthesis in Brenneria goodwinii

Class: Amino-acid biosynthesis. Proteins placed by automatic annotation (unreviewed entries).

Sub-pathway: L-threonine from L-aspartate
Step 1 of 5: aspartate kinase (EC 2.7.2.4). Genes: BN1221_02152c (A0A0G4JUW3)
  L-aspartate + ATP = 4-phospho-L-aspartate + ADP [RHEA:23776]
Step 1 of 5: aspartate kinase (EC 2.7.2.4); homoserine dehydrogenase (EC 1.1.1.3). Genes: BN1221_01289c (A0A0G4JT15), BN1221_02330 (A0A0G4JVB9)
  L-aspartate + ATP = 4-phospho-L-aspartate + ADP [RHEA:23776]
  L-homoserine + NAD(+) = L-aspartate 4-semialdehyde + NADH + H(+) [RHEA:15757]
  L-homoserine + NADP(+) = L-aspartate 4-semialdehyde + NADPH + H(+) [RHEA:15761]
Step 2 of 5: aspartate-semialdehyde dehydrogenase (EC 1.2.1.11). Genes: asd (BN1221_01946, A0A0G4JUA7)
  L-aspartate 4-semialdehyde + phosphate + NADP(+) = 4-phospho-L-aspartate + NADPH + H(+) [RHEA:24284]
Step 4 of 5: homoserine kinase (EC 2.7.1.39). Genes: thrB (BN1221_02331, A0A0G4JV95)
  L-homoserine + ATP = O-phospho-L-homoserine + ADP + H(+) [RHEA:13985]
Step 5 of 5: threonine synthase (EC 4.2.3.1). Genes: BN1221_02332 (A0A0G4JVC0)
  O-phospho-L-homoserine + H2O = L-threonine + phosphate [RHEA:10840]
